A KEGG organism pathway
Organism: Dactylosporangium fulvum (Prokaryotes > Bacteria > Actinomycetota > Dactylosporangium)
Projected from a reference pathway through KEGG orthologs, so not all of it need apply to this organism.

Reaction sequence 1:
(1) Propanoyl-CoA => (S)-Methylmalonyl-CoA. ATP + Propanoyl-CoA + HCO3- <=> ADP + Orthophosphate + (S)-Methylmalonyl-CoA (R01859, EC 6.4.1.3). Catalysed by acetyl-CoA/propionyl-CoA/long-chain acyl-CoA carboxylase, biotin carboxylase, biotin carboxyl carrier protein: Dfulv_05250; acetyl-CoA/propionyl-CoA carboxylase carboxyl transferase subunit: Dfulv_40220; propionyl-CoA/long-chain acyl-CoA carboxylase carboxyl transferase subunit: Dfulv_05305.
(2) (S)-Methylmalonyl-CoA <=> (R)-Methylmalonyl-CoA. (R)-Methylmalonyl-CoA <=> (S)-Methylmalonyl-CoA (R02765, EC 5.1.99.1). Catalysed by methylmalonyl-CoA/ethylmalonyl-CoA epimerase: mce (Dfulv_07035).
(3) (R)-Methylmalonyl-CoA <=> Succinyl-CoA (R00833, EC 5.4.99.2). Catalysed by methylmalonyl-CoA mutase: scpA (Dfulv_11985), Dfulv_11990; methylmalonyl-CoA mutase, N-terminal domain: Dfulv_15765.

Reaction sequence 2 (genes listed for only part of it):
(1) L-Leucine <=> 4-Methyl-2-oxopentanoate. L-Leucine + 2-Oxoglutarate <=> 4-Methyl-2-oxopentanoate + L-Glutamate (R01090, EC 2.6.1.42). Catalysed by branched-chain amino acid aminotransferase: Dfulv_07345, Dfulv_45495.
(2) 4-Methyl-2-oxopentanoate + Enzyme N6-(lipoyl)lysine => [Dihydrolipoyllysine-residue (2-methylpropanoyl)transferase] S-(3-methylbutanoyl)dihydrolipoyllysine. 4-Methyl-2-oxopentanoate + Thiamin diphosphate <=> 3-Methyl-1-hydroxybutyl-ThPP + CO2 (R07601, EC 1.2.4.4). Catalysed by 2-oxoisovalerate dehydrogenase E1 component subunit alpha: pdhA (Dfulv_00575), Dfulv_21000; 2-oxoisovalerate dehydrogenase E1 component subunit beta: Dfulv_00570, Dfulv_21005; 2-oxoisovalerate dehydrogenase E1 component: Dfulv_22710, Dfulv_39880. Then: 3-Methyl-1-hydroxybutyl-ThPP + Enzyme N6-(lipoyl)lysine <=> [Dihydrolipoyllysine-residue (2-methylpropanoyl)transferase] S-(3-methylbutanoyl)dihydrolipoyllysine + Thiamin diphosphate (R07602, EC 1.2.4.4). Catalysed by 2-oxoisovalerate dehydrogenase E1 component subunit alpha: pdhA, Dfulv_21000; 2-oxoisovalerate dehydrogenase E1 component subunit beta: Dfulv_00570, Dfulv_21005; 2-oxoisovalerate dehydrogenase E1 component: Dfulv_22710, Dfulv_39880.
(3) [Dihydrolipoyllysine-residue (2-methylpropanoyl)transferase] S-(3-methylbutanoyl)dihydrolipoyllysine => 3-Methylbutanoyl-CoA + Enzyme N6-(dihydrolipoyl)lysine. 3-Methylbutanoyl-CoA + Enzyme N6-(dihydrolipoyl)lysine <=> CoA + [Dihydrolipoyllysine-residue (2-methylpropanoyl)transferase] S-(3-methylbutanoyl)dihydrolipoyllysine (R04097, EC 2.3.1.168). Catalysed by 2-oxoisovalerate dehydrogenase E2 component (dihydrolipoyl transacylase): Dfulv_00565, Dfulv_21010.
(4) Enzyme N6-(dihydrolipoyl)lysine => Enzyme N6-(lipoyl)lysine. Enzyme N6-(dihydrolipoyl)lysine + NAD+ <=> Enzyme N6-(lipoyl)lysine + NADH + H+ (R07618, EC 1.8.1.4). Catalysed by dihydrolipoyl dehydrogenase: lpdA (Dfulv_39260), lpdA (Dfulv_39690).
(5) From the product of step 3: 3-Methylbutanoyl-CoA => 3-Methylcrotonyl-CoA. 3-Methylbutanoyl-CoA + FAD <=> 3-Methylcrotonyl-CoA + FADH2 (R04095, EC 1.3.8.7). Catalysed by acyl-CoA dehydrogenase: Dfulv_03505, Dfulv_08990, Dfulv_15910.
(6) 3-Methylcrotonyl-CoA => 3-Methylglutaconyl-CoA. Reaction R04138. No gene is listed for this step.
(7) 3-Methylglutaconyl-CoA <=> (S)-3-Hydroxy-3-methylglutaryl-CoA. Reaction R02085. No gene is listed for this step.
(8) (S)-3-Hydroxy-3-methylglutaryl-CoA => Acetoacetate. (S)-3-Hydroxy-3-methylglutaryl-CoA <=> Acetyl-CoA + Acetoacetate (R01360, EC 4.1.3.4). Catalysed by hydroxymethylglutaryl-CoA lyase: Dfulv_00240, Dfulv_34570.

Further reactions:
* L-Leucine <=> 4-Methyl-2-oxopentanoate. L-Leucine + H2O + NAD+ <=> 4-Methyl-2-oxopentanoate + Ammonia + NADH + H+ (R01088, EC 1.4.1.9). Catalysed by leucine dehydrogenase: Dfulv_20940.
* 3-Methyl-2-oxobutanoic acid + Thiamin diphosphate => 2-Methyl-1-hydroxypropyl-ThPP. 3-Methyl-2-oxobutanoic acid + Thiamin diphosphate <=> 2-Methyl-1-hydroxypropyl-ThPP + CO2 (R07599, EC 1.2.4.4). Catalysed by 2-oxoisovalerate dehydrogenase E1 component subunit alpha: pdhA, Dfulv_21000; 2-oxoisovalerate dehydrogenase E1 component subunit beta: Dfulv_00570, Dfulv_21005; 2-oxoisovalerate dehydrogenase E1 component: Dfulv_22710, Dfulv_39880.
* 2-Methyl-1-hydroxypropyl-ThPP + Enzyme N6-(lipoyl)lysine <=> [Dihydrolipoyllysine-residue (2-methylpropanoyl)transferase] S-(2-methylpropanoyl)dihydrolipoyllysine + Thiamin diphosphate (R07600, EC 1.2.4.4). Catalysed by 2-oxoisovalerate dehydrogenase E1 component subunit alpha: pdhA, Dfulv_21000; 2-oxoisovalerate dehydrogenase E1 component subunit beta: Dfulv_00570, Dfulv_21005; 2-oxoisovalerate dehydrogenase E1 component: Dfulv_22710, Dfulv_39880.
* (S)-3-Methyl-2-oxopentanoic acid + Thiamin diphosphate => 2-Methyl-1-hydroxybutyl-ThPP. (S)-3-Methyl-2-oxopentanoic acid + Thiamin diphosphate <=> 2-Methyl-1-hydroxybutyl-ThPP + CO2 (R07603, EC 1.2.4.4). Catalysed by 2-oxoisovalerate dehydrogenase E1 component subunit alpha: pdhA, Dfulv_21000; 2-oxoisovalerate dehydrogenase E1 component subunit beta: Dfulv_00570, Dfulv_21005; 2-oxoisovalerate dehydrogenase E1 component: Dfulv_22710, Dfulv_39880.
* Enzyme N6-(lipoyl)lysine + 2-Methyl-1-hydroxybutyl-ThPP => [Dihydrolipoyllysine-residue (2-methylpropanoyl)transferase] S-(2-methylbutanoyl)dihydrolipoyllysine + Thiamin diphosphate. 2-Methyl-1-hydroxybutyl-ThPP + Enzyme N6-(lipoyl)lysine <=> [Dihydrolipoyllysine-residue (2-methylpropanoyl)transferase] S-(2-methylbutanoyl)dihydrolipoyllysine + Thiamin diphosphate (R07604, EC 1.2.4.4). Catalysed by 2-oxoisovalerate dehydrogenase E1 component subunit alpha: pdhA, Dfulv_21000; 2-oxoisovalerate dehydrogenase E1 component subunit beta: Dfulv_00570, Dfulv_21005; 2-oxoisovalerate dehydrogenase E1 component: Dfulv_22710, Dfulv_39880.
* [Dihydrolipoyllysine-residue (2-methylpropanoyl)transferase] S-(2-methylbutanoyl)dihydrolipoyllysine => (S)-2-Methylbutanoyl-CoA + Enzyme N6-(dihydrolipoyl)lysine. (S)-2-Methylbutanoyl-CoA + Enzyme N6-(dihydrolipoyl)lysine <=> CoA + [Dihydrolipoyllysine-residue (2-methylpropanoyl)transferase] S-(2-methylbutanoyl)dihydrolipoyllysine (R03174, EC 2.3.1.168). Catalysed by 2-oxoisovalerate dehydrogenase E2 component (dihydrolipoyl transacylase): Dfulv_00565, Dfulv_21010.
* (S)-2-Methylbutanoyl-CoA => 2-Methylbut-2-enoyl-CoA. (S)-2-Methylbutanoyl-CoA + Acceptor <=> 2-Methylbut-2-enoyl-CoA + Reduced acceptor (R03172, EC 1.3.8.5, 1.3.8.7). Catalysed by acyl-CoA dehydrogenase: Dfulv_03505, Dfulv_08990, Dfulv_15910; short-chain 2-methylacyl-CoA dehydrogenase: Dfulv_00260.
* 2-Methylbut-2-enoyl-CoA => (2S,3S)-3-Hydroxy-2-methylbutanoyl-CoA. (2S,3S)-3-Hydroxy-2-methylbutanoyl-CoA <=> 2-Methylbut-2-enoyl-CoA + H2O (R04204, EC 4.2.1.17). Catalysed by enoyl-CoA hydratase: Dfulv_07150; 3-hydroxyacyl-CoA dehydrogenase / enoyl-CoA hydratase / 3-hydroxybutyryl-CoA epimerase: Dfulv_25065.
* (2S,3S)-3-Hydroxy-2-methylbutanoyl-CoA <=> 2-Methylacetoacetyl-CoA. (2S,3S)-3-Hydroxy-2-methylbutanoyl-CoA + NAD+ <=> 2-Methylacetoacetyl-CoA + NADH + H+ (R04203, EC 1.1.1.35). Catalysed by 3-hydroxyacyl-CoA dehydrogenase / enoyl-CoA hydratase / 3-hydroxybutyryl-CoA epimerase: Dfulv_25065.
* 2-Methylacetoacetyl-CoA => Propanoyl-CoA + Acetyl-CoA. Propanoyl-CoA + Acetyl-CoA <=> CoA + 2-Methylacetoacetyl-CoA (R00927, EC 2.3.1.16). Catalysed by acetyl-CoA acyltransferase: Dfulv_15815, Dfulv_25895, Dfulv_08785.
* Acetyl-CoA <=> Acetoacetyl-CoA. 2 Acetyl-CoA <=> CoA + Acetoacetyl-CoA (R00238, EC 2.3.1.16, 2.3.1.9). Catalysed by acetyl-CoA C-acetyltransferase: Dfulv_07040, Dfulv_15775, Dfulv_15815, Dfulv_15980, Dfulv_25060, Dfulv_25880, Dfulv_25895, Dfulv_31990, Dfulv_43630, Dfulv_46765; acetyl-CoA acyltransferase: Dfulv_15815, Dfulv_25895, Dfulv_08785.
* [Dihydrolipoyllysine-residue (2-methylpropanoyl)transferase] S-(2-methylpropanoyl)dihydrolipoyllysine => 2-Methylpropanoyl-CoA + Enzyme N6-(dihydrolipoyl)lysine. 2-Methylpropanoyl-CoA + Enzyme N6-(dihydrolipoyl)lysine <=> CoA + [Dihydrolipoyllysine-residue (2-methylpropanoyl)transferase] S-(2-methylpropanoyl)dihydrolipoyllysine (R02662, EC 2.3.1.168). Catalysed by 2-oxoisovalerate dehydrogenase E2 component (dihydrolipoyl transacylase): Dfulv_00565, Dfulv_21010.
* 2-Methylpropanoyl-CoA => 2-Methylprop-2-enoyl-CoA. 2-Methylpropanoyl-CoA + Acceptor <=> 2-Methylprop-2-enoyl-CoA + Reduced acceptor (R02661, EC 1.3.8.5, 1.3.8.7). Catalysed by acyl-CoA dehydrogenase: Dfulv_03505, Dfulv_08990, Dfulv_15910; short-chain 2-methylacyl-CoA dehydrogenase: Dfulv_00260.
* 2-Methylprop-2-enoyl-CoA => (S)-3-Hydroxyisobutyryl-CoA. 2-Methylprop-2-enoyl-CoA + H2O <=> (S)-3-Hydroxyisobutyryl-CoA (R04224, EC 4.2.1.17). Catalysed by enoyl-CoA hydratase: Dfulv_07150; 3-hydroxyacyl-CoA dehydrogenase / enoyl-CoA hydratase / 3-hydroxybutyryl-CoA epimerase: Dfulv_25065.
* (S)-3-Hydroxyisobutyrate <=> (S)-Methylmalonate semialdehyde. (S)-3-Hydroxyisobutyrate + NAD+ <=> (S)-Methylmalonate semialdehyde + NADH + H+ (R05066, EC 1.1.1.31). Catalysed by 3-hydroxyisobutyrate dehydrogenase: Dfulv_29765.
* (S)-Methylmalonate semialdehyde => Methylmalonate. (S)-Methylmalonate semialdehyde + NAD+ + H2O <=> Methylmalonate + NADH + H+ (R03869, EC 1.2.1.3). Catalysed by aldehyde dehydrogenase (NAD+): Dfulv_05140, Dfulv_23300, Dfulv_37525.
* 3-Methylcrotonyl-CoA <=> 3-Hydroxyisovaleryl-CoA. 3-Hydroxyisovaleryl-CoA <=> 3-Methylcrotonyl-CoA + H2O (R04137, EC 4.2.1.17). Catalysed by enoyl-CoA hydratase: Dfulv_07150; 3-hydroxyacyl-CoA dehydrogenase / enoyl-CoA hydratase / 3-hydroxybutyryl-CoA epimerase: Dfulv_25065.
* Acetoacetate <=> Acetoacetyl-CoA. Succinyl-CoA + Acetoacetate <=> Succinate + Acetoacetyl-CoA (R00410, EC 2.8.3.5). Catalysed by 3-oxoacid CoA-transferase subunit A: Dfulv_15985; 3-oxoacid CoA-transferase subunit B: Dfulv_15990.
* Acetoacetate => Acetoacetyl-CoA. ATP + Acetoacetate + CoA <=> AMP + Diphosphate + Acetoacetyl-CoA (R01357, EC 6.2.1.16). Catalysed by acetoacetyl-CoA synthetase: Dfulv_43345.
* L-Valine <=> 3-Methyl-2-oxobutanoic acid. L-Valine + 2-Oxoglutarate <=> 3-Methyl-2-oxobutanoic acid + L-Glutamate (R01214, EC 2.6.1.42). Catalysed by branched-chain amino acid aminotransferase: Dfulv_07345, Dfulv_45495.
* L-Valine <=> 3-Methyl-2-oxobutanoic acid. L-Valine + H2O + NAD+ <=> 3-Methyl-2-oxobutanoic acid + Ammonia + NADH + H+ (R01434, EC 1.4.1.23, 1.4.1.9). Catalysed by leucine dehydrogenase: Dfulv_20940; valine dehydrogenase (NAD+): Dfulv_46625.
* 2-Methyl-3-oxopropanoate => Propanoyl-CoA. 2-Methyl-3-oxopropanoate + CoA + NAD+ <=> Propanoyl-CoA + CO2 + NADH + H+ (R00922, EC 1.2.1.27). Catalysed by malonate-semialdehyde dehydrogenase (acetylating) / methylmalonate-semialdehyde dehydrogenase: Dfulv_11800, Dfulv_14785.
* L-Isoleucine <=> (S)-3-Methyl-2-oxopentanoic acid. L-Isoleucine + 2-Oxoglutarate <=> (S)-3-Methyl-2-oxopentanoic acid + L-Glutamate (R02199, EC 2.6.1.42). Catalysed by branched-chain amino acid aminotransferase: Dfulv_07345, Dfulv_45495.
* L-3-Aminoisobutanoate <=> (S)-Methylmalonate semialdehyde. L-3-Aminoisobutanoate + 2-Oxoglutarate <=> (S)-Methylmalonate semialdehyde + L-Glutamate (R04188, EC 2.6.1.22). Catalysed by 4-aminobutyrate aminotransferase / (S)-3-amino-2-methylpropionate transaminase / 5-aminovalerate transaminase: gabT (Dfulv_22470), gabT (Dfulv_43220).

This pathway is Valine, leucine and isoleucine degradation - Dactylosporangium fulvum.
KEGG pathway dfu00280
Class: Metabolism > Amino acid metabolism

Modules complete in this genome:
* Propanoyl-CoA metabolism, propanoyl-CoA => succinyl-CoA (M00741)
